Organism: Dyella psychrodurans. Proteins placed by automatic annotation (unreviewed entries).

Sub-pathway: L-threonine from L-aspartate
Step 2 of 5: aspartate-semialdehyde dehydrogenase (EC 1.2.1.11). Genes: asd (DWU99_00240, A0A370XBR1)
  L-aspartate 4-semialdehyde + phosphate + NADP(+) = 4-phospho-L-aspartate + NADPH + H(+) [RHEA:24284]
Step 3 of 5: homoserine dehydrogenase (EC 1.1.1.3). Genes: DWU99_09805 (A0A370X781), DWU99_06390 (A0A370X9R3)
  L-homoserine + NAD(+) = L-aspartate 4-semialdehyde + NADH + H(+) [RHEA:15757]
  L-homoserine + NADP(+) = L-aspartate 4-semialdehyde + NADPH + H(+) [RHEA:15761]
Step 4 of 5: homoserine kinase (EC 2.7.1.39). Genes: thrB (DWU99_09810, A0A370X6S6)
  L-homoserine + ATP = O-phospho-L-homoserine + ADP + H(+) [RHEA:13985]
Step 5 of 5: threonine synthase (EC 4.2.3.1). Genes: DWU99_09815 (A0A370X7V8)
  O-phospho-L-homoserine + H2O = L-threonine + phosphate [RHEA:10840]

Not placed at a step:
Other members. Genes: DWU99_07585 (A0A370XBN8)

Pathway: L-threonine biosynthesis (amino-acid biosynthesis) in Dyella psychrodurans.
